Hippo signaling pathway - multiple species - Ictalurus punctatus (channel catfish)
KEGG pathway ipu04392
Organism: Ictalurus punctatus (channel catfish) (Eukaryotes > Animals > Fishes > Siluriformes)
Projected from a reference pathway through KEGG orthologs, so not all of it need apply to this organism.
Class: Environmental Information Processing > Signal transduction

Hippo signaling pathways control diverse aspects of cell proliferation, survival, and morphogenesis in eukaryotes. The core organization of these networks is conserved over a billion years of evolution, with related forms described in animals and fungi. In Drosophila and mammals, Hippo/MST co-operate with Mats/Mob1 and Salvador/WW45 to activate Warts/LATS, which negatively regulates Yorkie/YAP. Yorkie/YAP interact with Scalloped/TEAD to promote gene transcriptions and control organ size through the balance between cell proliferation and apoptosis. In C. elegans, WTS-1 YAP-1 EGL-44 axis is conserved and regulates thermotolerance and healthy lifespan. In S. cerevisiae, the LATS-related Dbf2 or Dbf20 kinase in complex with Mob1 controls mitotic exit and cytokinesis, and the Hippo/MST family of kinases, STE-20, modulates Tec1, the putative yeast TEAD ortholog.

## Interactions and regulation (reference wiring, genes placed by orthology)
- Key: -> activation, -| inhibition, => induced expression, =| repressed expression, --- binding, -+- dissociation, ..> indirect effect, -/- lost interaction, ... state change.
- dchs2/dchs1b/dchs1a -> the complex of wwc1 + nf2a/nf2b + frmd6/108273432 [FRMD1] (indirect effect)
- rassf1/108271897 [RASSF1] -> stk3
- stk3 -> lats1/lats2; mob1ba/mob1a (phosphorylation)
- lats1/lats2 -| yap1/wwtr1 (phosphorylation)
- rassf6 -| stk3
- csnk1e -> the complex of wwc1 + nf2a/nf2b + frmd6/108273432 [FRMD1] (indirect effect)
- wwc1 -> the complex of sav1 + stk3 (indirect effect)
- rassf4a/rassf2a/rassf2b -| stk3
- lats1/lats2 -| yap1 (phosphorylation)
- wtip/ajuba/limd1a -| sav1; lats1/lats2
- yap1/wwtr1 --- tead1a group (tead1a, tead1b, tead3b, 108274414 [TEAD])
- dchs2/dchs1b/dchs1a -> the complex of wwc1 + nf2a/nf2b (indirect effect)
- csnk1e -> the complex of wwc1 + nf2a/nf2b (indirect effect)
- wwc1 -> the complex of sav1 + stk3 (indirect effect)
- yap1 --- tead1a group
- lats1/lats2 -| yap1
- pak1 -> tead1a group (indirect effect)

## Genes
- pak1 (108264802): serine/threonine-protein kinase PAK 1 [K04409; EC 2.7.11.1]
- stk3 (108256932): serine/threonine-protein kinase 3 [K04412]
- mob1ba (100528383): MOB kinase activator 1 [K06685]
- mob1a (108255806): MOB kinase activator 1 [K06685]
- lats1 (108256712): serine/threonine-protein kinase LATS1 [K08791; EC 2.7.11.1]
- lats2 (108266572): serine/threonine-protein kinase LATS2 [K08791; EC 2.7.11.1]
- csnk1e (108273445): casein kinase I [K08960; EC 2.7.11.1]
- tead1a (108269170): transcriptional enhancer factor [K09448]
- tead1b (108270974): transcriptional enhancer factor [K09448]
- tead3b (108271874): transcriptional enhancer factor [K09448]
- 108274414: transcriptional enhancer factor [K09448]
- rassf1 (108255249): Ras association domain-containing protein 1 [K09850]
- 108271897: Ras association domain-containing protein 1 [K09850]
- rassf4a (108263635): Ras association domain-containing protein 2/4 [K09851]
- rassf2a (108265606): Ras association domain-containing protein 2/4 [K09851]
- rassf2b (108277195): Ras association domain-containing protein 2/4 [K09851]
- rassf6 (108277241): Ras association domain-containing protein 6 [K09854]
- dchs2 (108260639): protocadherin-16/23 [K16507]
- dchs1b (108277286): protocadherin-16/23 [K16507]
- dchs1a (108278281): protocadherin-16/23 [K16507]
- wtip (108264323): Wilms tumor protein 1-interacting protein homolog isoform X1 [K16682]
- ajuba (108267928): LIM domain-containing protein ajuba [K16682]
- limd1a (108270590): LIM domain-containing protein 1 isoform X1 [K16682]
- nf2a (108255967): merlin [K16684]
- nf2b (108279066): merlin [K16684]
- wwc1 (108278710): protein KIBRA [K16685]
- sav1 (108263513): scaffold protein salvador [K16686]
- yap1 (108264673): transcriptional coactivator YAP1 [K16687]
- wwtr1 (108271161): WW domain-containing transcription regulator protein 1 [K16820]
- 108273432: FERM domain-containing protein 1 [K16821]
- frmd6 (108263321): FERM domain-containing protein 6 [K16822]
